Sucrose metabolism in Streptococcus pyogenes MGAS315

Class: Glycan biosynthesis. Proteins placed by automatic annotation (unreviewed entries).

Other members. Genes: scrB (SpyM3_1570, A0A0H2UXD9)
